Glycine biosynthesis in Brevibacillus gelatini

Class: Amino-acid biosynthesis. Proteins placed by automatic annotation (unreviewed entries).

Sub-pathway: glycine from L-serine
Step 1 of 1: glycine hydroxymethyltransferase (EC 2.1.2.1). Genes: glyA (EDM57_00650, A0A3M8BDX5)
  (6R)-5,10-methylene-5,6,7,8-tetrahydrofolate + glycine + H2O = (6S)-5,6,7,8-tetrahydrofolate + L-serine [RHEA:15481]
